Pathway: Integrated stress response (ISR) signaling pathway - Glutamicibacter protophormiae
KEGG pathway gpr04156
Organism: Glutamicibacter protophormiae (Prokaryotes > Bacteria > Actinomycetota > Glutamicibacter)
Genes are placed on KEGG's reference pathway by orthology. The organism may not use every step.
Only part of this genome's gene assignments is listed here.
Class: Cellular Processes > Cell growth and death

## Genes
* dnaK (JQN66_12985): molecular chaperone DnaK [K04043]
* groL (JQN66_03035): chaperonin GroEL [K04077; EC 5.6.1.7]
* groL (JQN66_11785): chaperonin GroEL [K04077; EC 5.6.1.7]
